A KEGG organism pathway
Organism: Vibrio atlanticus (Prokaryotes > Bacteria > other Gammaproteobacteria > Vibrio)
Derived from the reference map by orthology, which does not show that the pathway is active here.

Reactions
  Homogentisate => 4-Maleylacetoacetate. Homogentisate + Oxygen <=> 4-Maleylacetoacetate (R02519, EC 1.13.11.5). Catalysed by homogentisate 1,2-dioxygenase: VS_II1520.
  4-Maleylacetoacetate <=> 4-Fumarylacetoacetate (R03181, EC 5.2.1.2). Catalysed by maleylacetoacetate isomerase: VS_II1518.
  4-Fumarylacetoacetate => Fumarate + Acetoacetate. Acetoacetate + Fumarate <=> 4-Fumarylacetoacetate + H2O (R01364, EC 3.7.1.2). Catalysed by fumarylacetoacetate (FAA) hydrolase: VS_II1519.

The pathway described above: Styrene degradation - Vibrio atlanticus
KEGG pathway vsp00643
Class: Metabolism > Xenobiotics biodegradation and metabolism
